MapMan bin: RNA biosynthesis > organelle machinery > RNA polymerase activities > plastid-encoded RNA polymerase (PEP) complex > essential co-factor components > component PAP8/TAC6
Species: Allium sativum
Database: MapMan bin assignment (PLAZA 5.0)
Identifier: 15.6.1.2.2.8
Parent bin: RNA biosynthesis > organelle machinery > RNA polymerase activities > plastid-encoded RNA polymerase (PEP) complex > essential co-factor components

Genes assigned to this bin (2):
- Asa6G01349
- Asa8G02981
